Organism: Micromonas commoda. Proteins placed by automatic annotation (unreviewed entries).

Sub-pathway: alpha-D-mannose 1-phosphate from D-fructose 6-phosphate
Step 1 of 2: mannose-6-phosphate isomerase (EC 5.3.1.8). Genes: MICPUN_86735 (C1EEM3)
  D-mannose 6-phosphate = D-fructose 6-phosphate [RHEA:12356]
Step 2 of 2: phosphomannomutase (EC 5.4.2.8). Genes: MICPUN_72061 (C1FEI8)
  alpha-D-mannose 1-phosphate = D-mannose 6-phosphate [RHEA:11140]

Pathway: GDP-alpha-D-mannose biosynthesis (nucleotide-sugar biosynthesis) in Micromonas commoda.
